Photosynthesis > photophosphorylation > photosystem II > assembly > chaperone-like assembly factor (SCO2/CYO1)
Aegilops tauschii, MapMan bin assignment (PLAZA 5.0)

Identifier: 1.1.1.3.16
Parent bin: Photosynthesis > photophosphorylation > photosystem II > assembly

Genes assigned to this bin (1):
- AET5Gv20569800
